Pentose phosphate pathway in Anaerotruncus colihominis VE303-02

Genome GCF_023008305.1 (Clostridia); 3 of 8 orthologous groups present.

- Pgl, 6-phosphogluconolactonase (COG0363; EC 3.1.1.31): K5I23_RS06280 (WP_006875498.1, 241 aa), K5I23_RS06330 (WP_006875487.1, 253 aa)
  6-phospho-D-glucono-1,5-lactone + H2O = 6-phospho-D-gluconate + H(+)
- Rpe, Ribulose-5-phosphate 3-epimerase (COG0036; EC 5.1.3.1): K5I23_RS03325 (WP_024730901.1, 219 aa), K5I23_RS04780 (WP_055243739.1, 233 aa), K5I23_RS06665 (WP_006873217.1, 217 aa)
  D-ribulose 5-phosphate = D-xylulose 5-phosphate
- RpiB, Ribose 5-phosphate isomerase B (COG0698; EC 5.3.1.6): K5I23_RS08725 (WP_006876673.1, 145 aa), K5I23_RS08975 (WP_024729603.1, 148 aa)
  aldehydo-D-ribose 5-phosphate = D-ribulose 5-phosphate
Not found in this genome: Zwf (COG0364), Gnd (COG0362), RpiA (COG0120), TktA (COG0021), TalB (COG0176)
